# Linoleic acid metabolism - Pimephales promelas (fathead minnow)
KEGG pathway pprm00591
Organism: Pimephales promelas (fathead minnow) (Eukaryotes > Animals > Fishes > Cypriniformes)
Genes are placed on KEGG's reference pathway by orthology. The organism may not use every step.
Class: Metabolism > Lipid metabolism

## Reactions
Phosphatidylcholine => Linoleate. Phosphatidylcholine + H2O <=> 1-Acyl-sn-glycero-3-phosphocholine + Linoleate (R07064, EC 3.1.1.4). Catalysed by secretory phospholipase A2: pla2g1b (120473502), pla2g12a (120478292), 120478320, proca1 (120478751), pla2g12b (120480632), pla2g3 (120483261), pla2g10 (120489046); phospholipase B1, membrane-associated: si:dkey-177p2.18 (120493719), plb1 (120494245); cytosolic phospholipase A2: 120466754, zgc:101699 (120471624), zmp:0000000629 (120471708), pla2g4f.2 (120478139), pla2g4f.1 (120478146), pla2g4aa (120483022), pla2g4ab (120493603); calcium-independent phospholipase A2: pla2g6 (120495336); HRAS-like suppressor 3: rarres3l (120460813).
Linoleate => 9(10)-EpOME. Linoleate + Oxygen + NADPH + H+ <=> 9(10)-EpOME + NADP+ + H2O (R07055, EC 1.14.14.1). Catalysed by cytochrome P450 family 2 subfamily J: 120493435, 120495341.
Linoleate => 12(13)-EpOME. Linoleate + Oxygen + NADPH + H+ <=> 12(13)-EpOME + NADP+ + H2O (R07056, EC 1.14.14.1). Catalysed by cytochrome P450 family 2 subfamily J: 120493435, 120495341.
